A KEGG organism pathway
Organism: Octopus bimaculoides (California two-spot octopus) (Eukaryotes > Animals > other Protostomes > Mollusks)
Projected from a reference pathway through KEGG orthologs, so not all of it need apply to this organism.

[Reactions]
(1R,2S)-Naphthalene 1,2-oxide => (1R)-Hydroxy-(2R)-glutathionyl-1,2-dihydronaphthalene. (1R,2S)-Naphthalene 1,2-oxide + Glutathione <=> (1R)-Hydroxy-(2R)-glutathionyl-1,2-dihydronaphthalene (R07002, EC 2.5.1.18). Catalysed by glutathione S-transferase: 106871406, 106883195, 106883196, 106876868, 106883696, 106881853, 106878224; prostaglandin-H2 D-isomerase / glutathione transferase: 106883247, 106883400, 106870955, 106869767, 106869768, 106869769, 106869775, 106869776, 106869777, 106869780, 106869781, 106869784, 106869786, 106877285, 106877286, 106878678, 106878680, 106869778; glutathione S-transferase kappa 1: 106876882.
1,2-Dihydronaphthalene-1,2-diol => Naphthalene-1,2-diol. 1,2-Dihydronaphthalene-1,2-diol + NADP+ <=> Naphthalene-1,2-diol + NADPH + H+ (R07015, EC 1.3.1.20). Catalysed by dihydrodiol dehydrogenase / D-xylose 1-dehydrogenase (NADP): 106867507, 106873778, 106873779, 106873780, 106872773, 106877994.
(1S,2R)-Naphthalene 1,2-oxide => (1R)-Glutathionyl-(2R)-hydroxy-1,2-dihydronaphthalene. (1S,2R)-Naphthalene 1,2-oxide + Glutathione <=> (1R)-Glutathionyl-(2R)-hydroxy-1,2-dihydronaphthalene (R07003, EC 2.5.1.18). Catalysed by glutathione S-transferase: 106871406, 106883195, 106883196, 106876868, 106883696, 106881853, 106878224; prostaglandin-H2 D-isomerase / glutathione transferase: 106883247, 106883400, 106870955, 106869767, 106869768, 106869769, 106869775, 106869776, 106869777, 106869780, 106869781, 106869784, 106869786, 106877285, 106877286, 106878678, 106878680, 106869778; glutathione S-transferase kappa 1: 106876882.
(1S,2R)-Naphthalene 1,2-oxide => (1S)-Hydroxy-(2S)-glutathionyl-1,2-dihydronaphthalene. (1S,2R)-Naphthalene 1,2-oxide + Glutathione <=> (1S)-Hydroxy-(2S)-glutathionyl-1,2-dihydronaphthalene (R07004, EC 2.5.1.18). Catalysed by glutathione S-transferase: 106871406, 106883195, 106883196, 106876868, 106883696, 106881853, 106878224; prostaglandin-H2 D-isomerase / glutathione transferase: 106883247, 106883400, 106870955, 106869767, 106869768, 106869769, 106869775, 106869776, 106869777, 106869780, 106869781, 106869784, 106869786, 106877285, 106877286, 106878678, 106878680, 106869778; glutathione S-transferase kappa 1: 106876882.
1-Nitronaphthalene-7,8-oxide => 1-Nitro-7-hydroxy-8-glutathionyl-7,8-dihydronaphthalene. 1-Nitronaphthalene-7,8-oxide + Glutathione <=> 1-Nitro-7-hydroxy-8-glutathionyl-7,8-dihydronaphthalene (R07023, EC 2.5.1.18). Catalysed by glutathione S-transferase: 106871406, 106883195, 106883196, 106876868, 106883696, 106881853, 106878224; prostaglandin-H2 D-isomerase / glutathione transferase: 106883247, 106883400, 106870955, 106869767, 106869768, 106869769, 106869775, 106869776, 106869777, 106869780, 106869781, 106869784, 106869786, 106877285, 106877286, 106878678, 106878680, 106869778; glutathione S-transferase kappa 1: 106876882.
1-Nitronaphthalene-7,8-oxide => 1-Nitro-7-glutathionyl-8-hydroxy-7,8-dihydronaphthalene. 1-Nitronaphthalene-7,8-oxide + Glutathione <=> 1-Nitro-7-glutathionyl-8-hydroxy-7,8-dihydronaphthalene (R07024, EC 2.5.1.18). Catalysed by glutathione S-transferase: 106871406, 106883195, 106883196, 106876868, 106883696, 106881853, 106878224; prostaglandin-H2 D-isomerase / glutathione transferase: 106883247, 106883400, 106870955, 106869767, 106869768, 106869769, 106869775, 106869776, 106869777, 106869780, 106869781, 106869784, 106869786, 106877285, 106877286, 106878678, 106878680, 106869778; glutathione S-transferase kappa 1: 106876882.
1-Nitronaphthalene-5,6-oxide => 1-Nitro-5-hydroxy-6-glutathionyl-5,6-dihydronaphthalene. 1-Nitronaphthalene-5,6-oxide + Glutathione <=> 1-Nitro-5-hydroxy-6-glutathionyl-5,6-dihydronaphthalene (R07025, EC 2.5.1.18). Catalysed by glutathione S-transferase: 106871406, 106883195, 106883196, 106876868, 106883696, 106881853, 106878224; prostaglandin-H2 D-isomerase / glutathione transferase: 106883247, 106883400, 106870955, 106869767, 106869768, 106869769, 106869775, 106869776, 106869777, 106869780, 106869781, 106869784, 106869786, 106877285, 106877286, 106878678, 106878680, 106869778; glutathione S-transferase kappa 1: 106876882.
1-Nitronaphthalene-5,6-oxide => 1-Nitro-5-glutathionyl-6-hydroxy-5,6-dihydronaphthalene. 1-Nitronaphthalene-5,6-oxide + Glutathione <=> 1-Nitro-5-glutathionyl-6-hydroxy-5,6-dihydronaphthalene (R07026, EC 2.5.1.18). Catalysed by glutathione S-transferase: 106871406, 106883195, 106883196, 106876868, 106883696, 106881853, 106878224; prostaglandin-H2 D-isomerase / glutathione transferase: 106883247, 106883400, 106870955, 106869767, 106869768, 106869769, 106869775, 106869776, 106869777, 106869780, 106869781, 106869784, 106869786, 106877285, 106877286, 106878678, 106878680, 106869778; glutathione S-transferase kappa 1: 106876882.
Bromobenzene-3,4-oxide => 3,4-Dihydro-3-hydroxy-4-S-glutathionyl bromobenzene. Bromobenzene-3,4-oxide + Glutathione <=> 3,4-Dihydro-3-hydroxy-4-S-glutathionyl bromobenzene (R07069, EC 2.5.1.18). Catalysed by glutathione S-transferase: 106871406, 106883195, 106883196, 106876868, 106883696, 106881853, 106878224; prostaglandin-H2 D-isomerase / glutathione transferase: 106883247, 106883400, 106870955, 106869767, 106869768, 106869769, 106869775, 106869776, 106869777, 106869780, 106869781, 106869784, 106869786, 106877285, 106877286, 106878678, 106878680, 106869778; glutathione S-transferase kappa 1: 106876882.
Bromobenzene-2,3-oxide => 2,3-Dihydro-2-S-glutathionyl-3-hydroxy bromobenzene. Bromobenzene-2,3-oxide + Glutathione <=> 2,3-Dihydro-2-S-glutathionyl-3-hydroxy bromobenzene (R07070, EC 2.5.1.18). Catalysed by glutathione S-transferase: 106871406, 106883195, 106883196, 106876868, 106883696, 106881853, 106878224; prostaglandin-H2 D-isomerase / glutathione transferase: 106883247, 106883400, 106870955, 106869767, 106869768, 106869769, 106869775, 106869776, 106869777, 106869780, 106869781, 106869784, 106869786, 106877285, 106877286, 106878678, 106878680, 106869778; glutathione S-transferase kappa 1: 106876882.
Benzo[a]pyrene-7,8-dihydrodiol => 7,8-Dihydro-7-hydroxy-8-S-glutathionyl-benzo[a]pyrene. Benzo[a]pyrene-7,8-dihydrodiol + Glutathione <=> 7,8-Dihydro-7-hydroxy-8-S-glutathionyl-benzo[a]pyrene + H2O (R07084, EC 2.5.1.18). Catalysed by glutathione S-transferase: 106871406, 106883195, 106883196, 106876868, 106883696, 106881853, 106878224; prostaglandin-H2 D-isomerase / glutathione transferase: 106883247, 106883400, 106870955, 106869767, 106869768, 106869769, 106869775, 106869776, 106869777, 106869780, 106869781, 106869784, 106869786, 106877285, 106877286, 106878678, 106878680, 106869778; glutathione S-transferase kappa 1: 106876882.
Benzo[a]pyrene-4,5-oxide => 4,5-Dihydro-4-hydroxy-5-S-glutathionyl-benzo[a]pyrene. Benzo[a]pyrene-4,5-oxide + Glutathione <=> 4,5-Dihydro-4-hydroxy-5-S-glutathionyl-benzo[a]pyrene (R07083, EC 2.5.1.18). Catalysed by glutathione S-transferase: 106871406, 106883195, 106883196, 106876868, 106883696, 106881853, 106878224; prostaglandin-H2 D-isomerase / glutathione transferase: 106883247, 106883400, 106870955, 106869767, 106869768, 106869769, 106869775, 106869776, 106869777, 106869780, 106869781, 106869784, 106869786, 106877285, 106877286, 106878678, 106878680, 106869778; glutathione S-transferase kappa 1: 106876882.
2,2-Dichloroacetaldehyde => S-(2,2-Dichloro-1-hydroxy)ethyl glutathione. 2,2-Dichloroacetaldehyde + Glutathione <=> S-(2,2-Dichloro-1-hydroxy)ethyl glutathione (R07091, EC 2.5.1.18). Catalysed by glutathione S-transferase: 106871406, 106883195, 106883196, 106876868, 106883696, 106881853, 106878224; prostaglandin-H2 D-isomerase / glutathione transferase: 106883247, 106883400, 106870955, 106869767, 106869768, 106869769, 106869775, 106869776, 106869777, 106869780, 106869781, 106869784, 106869786, 106877285, 106877286, 106878678, 106878680, 106869778; glutathione S-transferase kappa 1: 106876882.
1,1-Dichloroethylene epoxide => 2-(S-Glutathionyl)acetyl chloride. 1,1-Dichloroethylene epoxide + Glutathione <=> 2-(S-Glutathionyl)acetyl chloride + Hydrochloric acid (R07092, EC 2.5.1.18). Catalysed by glutathione S-transferase: 106871406, 106883195, 106883196, 106876868, 106883696, 106881853, 106878224; prostaglandin-H2 D-isomerase / glutathione transferase: 106883247, 106883400, 106870955, 106869767, 106869768, 106869769, 106869775, 106869776, 106869777, 106869780, 106869781, 106869784, 106869786, 106877285, 106877286, 106878678, 106878680, 106869778; glutathione S-transferase kappa 1: 106876882.
2-(S-Glutathionyl)acetyl chloride => 2-(S-Glutathionyl)acetyl glutathione. 2-(S-Glutathionyl)acetyl chloride + Glutathione <=> 2-(S-Glutathionyl)acetyl glutathione + Hydrochloric acid (R07094, EC 2.5.1.18). Catalysed by glutathione S-transferase: 106871406, 106883195, 106883196, 106876868, 106883696, 106881853, 106878224; prostaglandin-H2 D-isomerase / glutathione transferase: 106883247, 106883400, 106870955, 106869767, 106869768, 106869769, 106869775, 106869776, 106869777, 106869780, 106869781, 106869784, 106869786, 106877285, 106877286, 106878678, 106878680, 106869778; glutathione S-transferase kappa 1: 106876882.
Chloroacetyl chloride => S-(2-Chloroacetyl)glutathione. Chloroacetyl chloride + Glutathione <=> S-(2-Chloroacetyl)glutathione + Hydrochloric acid (R07093, EC 2.5.1.18). Catalysed by glutathione S-transferase: 106871406, 106883195, 106883196, 106876868, 106883696, 106881853, 106878224; prostaglandin-H2 D-isomerase / glutathione transferase: 106883247, 106883400, 106870955, 106869767, 106869768, 106869769, 106869775, 106869776, 106869777, 106869780, 106869781, 106869784, 106869786, 106877285, 106877286, 106878678, 106878680, 106869778; glutathione S-transferase kappa 1: 106876882.
Chloral hydrate => Trichloroethanol. Chloral hydrate + NADH + H+ <=> Trichloroethanol + NAD+ + H2O (R07105, EC 1.1.1.1). Catalysed by S-(hydroxymethyl)glutathione dehydrogenase / alcohol dehydrogenase: 106880206.
Trichloroethanol <=> Trichloroethanol glucuronide. Trichloroethanol + UDP-glucuronate <=> Trichloroethanol glucuronide + UDP (R07106, EC 2.4.1.17). Catalysed by glucuronosyltransferase: 106874261, 106874262, 106873623, 106873625.
Trichloroethene => S-(1,2-Dichlorovinyl)glutathione. Trichloroethene + Glutathione <=> S-(1,2-Dichlorovinyl)glutathione + Hydrochloric acid (R07100, EC 2.5.1.18). Catalysed by glutathione S-transferase: 106871406, 106883195, 106883196, 106876868, 106883696, 106881853, 106878224; prostaglandin-H2 D-isomerase / glutathione transferase: 106883247, 106883400, 106870955, 106869767, 106869768, 106869769, 106869775, 106869776, 106869777, 106869780, 106869781, 106869784, 106869786, 106877285, 106877286, 106878678, 106878680, 106869778; glutathione S-transferase kappa 1: 106876882.
2-Bromoacetaldehyde => S-(Formylmethyl)glutathione. 2-Bromoacetaldehyde + Glutathione <=> S-(Formylmethyl)glutathione + Hydrobromic acid (R07116, EC 2.5.1.18). Catalysed by glutathione S-transferase: 106871406, 106883195, 106883196, 106876868, 106883696, 106881853, 106878224; prostaglandin-H2 D-isomerase / glutathione transferase: 106883247, 106883400, 106870955, 106869767, 106869768, 106869769, 106869775, 106869776, 106869777, 106869780, 106869781, 106869784, 106869786, 106877285, 106877286, 106878678, 106878680, 106869778; glutathione S-transferase kappa 1: 106876882.
1,2-Dibromoethane => Glutathione episulfonium ion. 1,2-Dibromoethane + Glutathione + H+ <=> Glutathione episulfonium ion + 2 Hydrobromic acid (R07113, EC 2.5.1.18). Catalysed by glutathione S-transferase: 106871406, 106883195, 106883196, 106876868, 106883696, 106881853, 106878224; prostaglandin-H2 D-isomerase / glutathione transferase: 106883247, 106883400, 106870955, 106869767, 106869768, 106869769, 106869775, 106869776, 106869777, 106869780, 106869781, 106869784, 106869786, 106877285, 106877286, 106878678, 106878680, 106869778; glutathione S-transferase kappa 1: 106876882.
Aflatoxin B1-exo-8,9-epoxide => Aflatoxin B1exo-8,9-epoxide-GSH. Aflatoxin B1-exo-8,9-epoxide + Glutathione <=> Aflatoxin B1exo-8,9-epoxide-GSH (R09409, EC 2.5.1.18). Catalysed by glutathione S-transferase: 106871406, 106883195, 106883196, 106876868, 106883696, 106881853, 106878224; prostaglandin-H2 D-isomerase / glutathione transferase: 106883247, 106883400, 106870955, 106869767, 106869768, 106869769, 106869775, 106869776, 106869777, 106869780, 106869781, 106869784, 106869786, 106877285, 106877286, 106878678, 106878680, 106869778; glutathione S-transferase kappa 1: 106876882.
4-(N-Nitrosomethylamino)-1-(3-pyridyl)-1-butanone => 4-(Methylnitrosamino)-1-(3-pyridyl)-1-butanol. 4-(N-Nitrosomethylamino)-1-(3-pyridyl)-1-butanone + NADPH + H+ <=> 4-(Methylnitrosamino)-1-(3-pyridyl)-1-butanol + NADP+ (R09420, EC 1.1.1.146, 1.1.1.184). Catalysed by carbonyl reductase 1: 106869220; corticosteroid 11-beta-dehydrogenase isozyme 1: 106874424.
Links 4-(Methylnitrosamino)-1-(3-pyridyl)-1-butanol and 4-(Methylnitrosamino)-1-(3-pyridyl)-1-butanol glucuronide. 4-(Methylnitrosamino)-1-(3-pyridyl)-1-butanol + UDP-glucuronate <=> 4-(Methylnitrosamino)-1-(3-pyridyl)-1-butanol glucuronide + UDP (R09426, EC 2.4.1.17). Catalysed by glucuronosyltransferase: 106874261, 106874262, 106873623, 106873625.
Links 4-(Methylnitrosamino)-1-(3-pyridyl)-1-butanol and NNAL-N-glucuronide. 4-(Methylnitrosamino)-1-(3-pyridyl)-1-butanol + UDP-glucuronate <=> NNAL-N-glucuronide + UDP (R09427, EC 2.4.1.17). Catalysed by glucuronosyltransferase: 106874261, 106874262, 106873623, 106873625.

The pathway described above: Metabolism of xenobiotics by cytochrome P450 - Octopus bimaculoides (California two-spot octopus)
KEGG pathway obi00980
Class: Metabolism > Xenobiotics biodegradation and metabolism
